RNA biosynthesis > RNA polymerase II-dependent transcription > transcription termination
Oryza alta, MapMan bin assignment (PLAZA 5.0)

Identifier: 15.3.6
Parent bin: RNA biosynthesis > RNA polymerase II-dependent transcription
Child terms with annotated genes: RNA biosynthesis > RNA polymerase II-dependent transcription > transcription termination > helicase (SEN1) (2); RNA biosynthesis > RNA polymerase II-dependent transcription > transcription termination > R-loop removal (16)

RNA biosynthesis > RNA polymerase II-dependent transcription > transcription termination > helicase (SEN1) (2):
GWHGAZTO052112, GWHGAZTO098536

RNA biosynthesis > RNA polymerase II-dependent transcription > transcription termination > R-loop removal (16):
- GWHGAZTO041008
- GWHGAZTO008864
- GWHGAZTO053464
- GWHGAZTO015102
- GWHGAZTO068781
- GWHGAZTO046923
- GWHGAZTO039537
- GWHGAZTO098572
- GWHGAZTO066935
- GWHGAZTO088274
- GWHGAZTO017054
- GWHGAZTO061218
- GWHGAZTO000813
- GWHGAZTO052149
- GWHGAZTO050034
- GWHGAZTO093754
